A KEGG organism pathway
Organism: Brachypodium distachyon (stiff brome) (Eukaryotes > Plants > Monocots > Grass family)
The steps and any description are KEGG's general ones. This genome's genes are matched to them by orthology.

[Reaction sequence 1]
1) D-Fructose 6-phosphate => D-Mannose 6-phosphate. D-Mannose 6-phosphate <=> D-Fructose 6-phosphate (R00772, EC 5.3.1.8). Catalysed by mannose-6-phosphate isomerase: 100835530, 100843298.
2) D-Mannose 6-phosphate <=> D-Mannose 1-phosphate (R01818, EC 5.4.2.8). Catalysed by phosphomannomutase: PMM (100829669).
3) D-Mannose 1-phosphate => GDP-mannose. GTP + D-Mannose 1-phosphate <=> Diphosphate + GDP-mannose (R00885, EC 2.7.7.13). Catalysed by mannose-1-phosphate guanylyltransferase: 100822211, 100838729, 100844922.
4) GDP-mannose <=> GDP-L-galactose (R00889, EC 5.1.3.18). Catalysed by GDP-D-mannose 3', 5'-epimerase: 100824332, 100826361.
5) GDP-L-galactose => beta-L-Galactose 1-phosphate. GDP-L-galactose + D-Mannose 1-phosphate <=> beta-L-Galactose 1-phosphate + GDP-mannose (R07678, EC 2.7.7.69). Catalysed by GDP-L-galactose phosphorylase: 100821966, 100833569, 100842186, 100843203.
6) beta-L-Galactose 1-phosphate => L-Galactose. beta-L-Galactose 1-phosphate + H2O <=> L-Galactose + Orthophosphate (R07674, EC 3.1.3.93). Catalysed by inositol-phosphate phosphatase / L-galactose 1-phosphate phosphatase: 100844148; inositol-phosphate phosphatase / L-galactose 1-phosphate phosphatase / histidinol-phosphatase: 100838580.
7) L-Galactose => L-Galactono-1,4-lactone. L-Galactose + NAD+ <=> L-Galactono-1,4-lactone + NADH + H+ (R07675, EC 1.1.1.316). Catalysed by L-galactose dehydrogenase: 100840848.
8) L-Galactono-1,4-lactone => Ascorbate. L-Galactono-1,4-lactone + 2 Ferricytochrome c <=> Ascorbate + 2 Ferrocytochrome c + 2 H+ (R00640, EC 1.3.2.3). Catalysed by L-galactono-1,4-lactone dehydrogenase: 100840661.

[Reaction sequence 2]
1) myo-Inositol => D-Glucuronate. myo-Inositol + Oxygen <=> D-Glucuronate + H2O (R01184, EC 1.13.99.1). Catalysed by inositol oxygenase: 100842424.
2) D-Glucuronate <=> D-Glucuronate 1-phosphate. ATP + D-Glucuronate <=> ADP + D-Glucuronate 1-phosphate (R01476, EC 2.7.1.43). Catalysed by glucuronokinase: 100843360.
3) D-Glucuronate 1-phosphate => UDP-glucuronate. UTP + D-Glucuronate 1-phosphate <=> Diphosphate + UDP-glucuronate (R01381, EC 2.7.7.64). Catalysed by UDP-sugar pyrophosphorylase: 100845164.

[Reaction sequence 3]
1) UDP-glucose => UDP-glucuronate. UDP-glucose + H2O + 2 NAD+ <=> UDP-glucuronate + 2 NADH + 2 H+ (R00286, EC 1.1.1.22). Catalysed by UDPglucose 6-dehydrogenase: 100833535, 100840467, 100841376.
2) UDP-glucuronate <=> UDP-D-galacturonate (R01385, EC 5.1.3.6). Catalysed by UDP-glucuronate 4-epimerase: 100822749, 100831143, 100838631, 100838738, 100846585.

[Further reactions]
* D-Glucuronate <=> L-Gulonate. L-Gulonate + NADP+ <=> D-Glucuronate + NADPH + H+ (R01481, EC 1.1.1.2). Catalysed by alcohol dehydrogenase (NADP+): 100821904, 100822521, 100825600, 100843184, 100846809.
* L-Gulono-1,4-lactone => L-xylo-Hexulonolactone. L-Gulono-1,4-lactone + Oxygen <=> L-xylo-Hexulonolactone + Hydrogen peroxide (R03184, EC 1.1.3.8). Catalysed by L-gulonolactone oxidase: 100824967, 100831264, 100833703, 100839560, 100840029, 100846108, 104583572.
* D-Glucuronolactone <=> D-Glucarate. D-Glucuronolactone + NAD+ + 2 H2O <=> D-Glucarate + NADH + H+ (R02957, EC 1.2.1.3). Catalysed by aldehyde dehydrogenase (NAD+): 100824147, 100827821, 100833155, 100835945, 100836459, 100845463, 104584764; aldehyde dehydrogenase family 7 member A1: 100831288.
* 2,5-Dioxopentanoate <=> 2-Oxoglutarate. 2,5-Dioxopentanoate + NADP+ + H2O <=> 2-Oxoglutarate + NADPH + H+ (R00264, EC 1.2.1.3). Catalysed by aldehyde dehydrogenase (NAD+): 100824147, 100827821, 100833155, 100835945, 100836459, 100845463, 104584764.
* Ascorbate => Dehydroascorbate. Oxygen + 2 Ascorbate <=> 2 Dehydroascorbate + 2 H2O (R00068, EC 1.10.3.3). Catalysed by L-ascorbate oxidase: 100828749, 100834602, 100835816, 100835828.
* Dehydroascorbate <=> Ascorbate. Dehydroascorbate + 2 Glutathione <=> Glutathione disulfide + Ascorbate (R01108, EC 1.8.5.1). Catalysed by glutathione dehydrogenase/transferase: 100823882, 100830397.
* Monodehydroascorbate => Ascorbate. NAD+ + 2 Ascorbate <=> NADH + 2 Monodehydroascorbate + H+ (R00095, EC 1.6.5.4). Catalysed by monodehydroascorbate reductase (NADH): 100823694, 100824394, 100824698, 100825974, 100836159.
* Ascorbate => Dehydroascorbate. Ascorbate + 2 Ferricytochrome c <=> Dehydroascorbate + 2 Ferrocytochrome c + 2 H+ (R07679, EC 1.3.2.3). Catalysed by L-galactono-1,4-lactone dehydrogenase: 100840661.
* Ascorbate => Monodehydroascorbate. 2 Ascorbate + Hydrogen peroxide <=> 2 Monodehydroascorbate + 2 H2O (R09540, EC 1.11.1.11). Catalysed by L-ascorbate peroxidase: 100825789, 100826086, 100828614, 100836915, 100836984, 100838031, 100838967, 100839539.
* GDP-mannose <=> GDP-L-gulose (R07672, EC 5.1.3.18). Catalysed by GDP-D-mannose 3', 5'-epimerase: 100824332, 100826361.
* GDP-L-gulose <=> GDP-L-galactose (R07673, EC 5.1.3.-). Catalysed by GDP-D-mannose 3', 5'-epimerase: 100824332, 100826361.

[Compounds on the reference map, across all species]
Pyruvate; 2-Oxoglutarate; UDP-glucose; Ascorbate; GDP-mannose; myo-Inositol; UDP-glucuronate; D-Glucuronate; D-Arabinose; D-Xylulose 5-phosphate; L-Arabinose; D-Galacturonate; 2,5-Dioxopentanoate; L-Arabinonate; D-Tagaturonate; UDP-D-galacturonate; 3-Dehydro-L-gulonate; D-Arabinono-1,4-lactone; 5-Dehydro-4-deoxy-D-glucarate; 2-Dehydro-3-deoxy-L-arabinonate; L-Gulonate; D-Glucarate; D-Arabinonate; D-Galactarate; L-Gulono-1,4-lactone; Monodehydroascorbate; L-Ribulose 5-phosphate; L-Arabinono-1,4-lactone; L-Galactono-1,4-lactone; 2-Hydroxy-3-oxopropanoate; Threonate; L-Galactose; GDP-L-galactose; D-Glucuronolactone; beta-D-Glucuronoside; 3-Dehydro-L-threonate; L-xylo-Hexulonolactone; L-Xylulose 5-phosphate; 2-Dehydro-3-deoxy-D-xylonate; 2-Dehydro-3-deoxy-D-glucarate; 1-Phospho-alpha-D-galacturonate; (4R,5S)-4,5,6-Trihydroxy-2,3-dioxohexanoate; D-Glucuronate 1-phosphate; L-Xylonate; L-Lyxonate; Dehydroascorbate; Dehydro-D-arabinono-1,4-lactone; 3-Dehydro-L-gulonate 6-phosphate; L-Gulose; L-Gulose 1-phosphate; GDP-L-gulose; beta-L-Galactose 1-phosphate; L-Galactonate; L-Ascorbate 6-phosphate; D-Galactaro-1,5-lactone; D-Galactaro-1,4-lactone; L-Galactono-1,5-lactone

The pathway described above: Ascorbate and aldarate metabolism - Brachypodium distachyon (stiff brome)
KEGG pathway bdi00053
Class: Metabolism > Carbohydrate metabolism

[Modules complete in this genome]
* Ascorbate biosynthesis, plants, fructose-6P => ascorbate (M00114)
* UDP-GlcA/GalA biosynthesis, UDP-Glc => UDP-GlcA => UDP-GalA (M00999)
* UDP-GlcA biosynthesis, myo-inositol => GlcA => UDP-GlcA (M00994)

[Related pathways]
* Citrate cycle (TCA cycle); Pentose and glucuronate interconversions; Fructose and mannose metabolism; Amino sugar and nucleotide sugar metabolism; Glyoxylate and dicarboxylate metabolism
